Anaplerotic Reactions in Streptomyces albireticuli SMD11
Subsystem of EMBL GEMs Streptomyces albireticuli SMD11, a genome-scale metabolic model of Streptomyces albireticuli SMD11. It holds 8 reactions and 9 genes.
The model file names no subsystems; reactions are grouped by the subsystem or pathway that their identifiers have in BiGG, VMH, KEGG or MetaCyc, so a group may be only a fragment of its pathway.

reaction | equation | compartment | EC | gene rule | PMID
Isocitrate lyase | Isocitrate -> Glyoxylate + Succinate | cytosol | 4.1.3.1 | WP_087929655.1 | -
Malate synthase | Acetyl-CoA + Glyoxylate + H2O -> Coenzyme A + H+ + L-Malate | cytosol | 2.3.3.9 | WP_087925598.1 or WP_087929654.1 | -
Malic enzyme (NAD) | L-Malate + Nicotinamide adenine dinucleotide -> CO2 + Nicotinamide adenine dinucleotide - reduced + Pyruvate | cytosol | 1.1.1.39 | WP_087926297.1 | -
Malic enzyme (NADP) | L-Malate + Nicotinamide adenine dinucleotide phosphate -> CO2 + Nicotinamide adenine dinucleotide phosphate - reduced + Pyruvate | cytosol | 1.1.1.40 | WP_087926297.1 or WP_087927912.1 | -
Inorganic diphosphatase | H2O + Diphosphate -> H+ + 2 Phosphate | cytosol | 3.6.1.1 | WP_087926944.1 or WP_087927803.1 | -
Inorganic triphosphatase | H2O + Inorganic triphosphate -> H+ + Phosphate + Diphosphate | cytosol | 3.6.1.25 | WP_087927803.1 | -
Phosphoenolpyruvate carboxylase | CO2 + H2O + Phosphoenolpyruvate -> H+ + Oxaloacetate + Phosphate | cytosol | 4.1.1.31 | WP_087930619.1 | -
Phosphoenolpyruvate carboxykinase | ATP + Oxaloacetate -> ADP + CO2 + Phosphoenolpyruvate | cytosol | 4.1.1.49 | WP_087926520.1 | -

Genes: WP_087929655.1, WP_087925598.1, WP_087929654.1, WP_087926297.1, WP_087927912.1, WP_087926944.1, WP_087927803.1, WP_087930619.1, WP_087926520.1